A KEGG organism pathway
Organism: Desulfurella acetivorans (Prokaryotes > Bacteria > Campylobacterota > Desulfurella)
The steps and any description are KEGG's general ones. This genome's genes are matched to them by orthology.

Reaction sequence 1
Step 1: L-Serine => O-Acetyl-L-serine. L-Serine + Acetyl-CoA <=> O-Acetyl-L-serine + CoA (R00586, EC 2.3.1.30). Catalysed by serine O-acetyltransferase: DESACE_04880.
Step 2: O-Acetyl-L-serine + Hydrogen sulfide => L-Cysteine. O-Acetyl-L-serine + Hydrogen sulfide <=> L-Cysteine + Acetate (R00897, EC 2.5.1.47). Catalysed by cysteine synthase: DESACE_07340.

Further reactions
- Sulfite <=> Protein-trisulfide. Protein-trisulfide + NAD+ + 3 H2O <=> Protein dithiol + Sulfite + NADH + H+ (R00861, EC 1.8.1.22). Catalysed by dissimilatory sulfite reductase alpha subunit: DESACE_07220; dissimilatory sulfite reductase beta subunit: DESACE_07215.
- Protein-trisulfide <=> Hydrogen sulfide. Hydrogen sulfide + Protein dithiol + 2 p-Benzoquinone <=> Protein-trisulfide + 2 Hydroquinone (R13227, EC 1.8.5.10). Catalysed by [DsrC]-trisulfide reductase subunit M: DESACE_07185.
- Thiosulfate => Tetrathionate. 2 Thiosulfate + Decylubiquinone <=> Tetrathionate + Decylubiquinol (R07177, EC 1.8.5.2). Catalysed by thiosulfate dehydrogenase (quinone): DESACE_04855.
- 3'-Phosphoadenylyl sulfate => Adenylyl sulfate. 3'-Phosphoadenylyl sulfate + H2O <=> Adenylyl sulfate + Orthophosphate (R00508, EC 3.1.3.7). Catalysed by bifunctional oligoribonuclease and PAP phosphatase NrnA: DESACE_04565.
- Hydrogen sulfide => Polysulfide. n Hydrogen sulfide + n Quinone <=> Polysulfide + n Hydroquinone (R10152, EC 1.8.5.4). Catalysed by sulfide:quinone oxidoreductase: DESACE_04845.
- Thiosulfate => Sulfite. Thiosulfate + Cyanide ion <=> Sulfite + Thiocyanate (R01931, EC 2.8.1.1). Catalysed by thiosulfate/3-mercaptopyruvate sulfurtransferase: DESACE_07680, DESACE_04755, DESACE_09170, DESACE_09275, DESACE_02640.
- Thiosulfate <=> Hydrogen sulfide + Sulfite. Thiosulfate + Menaquinol <=> Sulfite + Hydrogen sulfide + Menaquinone (R10149, EC 1.8.5.5). Catalysed by thiosulfate reductase / polysulfide reductase chain A: DESACE_06425.
- Tetrathionate => Thiosulfate. Tetrathionate + 2 e- <=> 2 Thiosulfate (R10150). Catalysed by tetrathionate reductase subunit B: DESACE_00825, DESACE_06430.
- Trithionate + HO- + NAD+ + 2 H2O <=> 3 HSO3- + NADH + H+ (R00295, EC 1.8.1.22). Catalysed by dissimilatory sulfite reductase alpha subunit: DESACE_07220; dissimilatory sulfite reductase beta subunit: DESACE_07215.

This pathway is Sulfur metabolism - Desulfurella acetivorans.
KEGG pathway dav00920
Class: Metabolism > Energy metabolism

Modules complete in this genome
- Cysteine biosynthesis, serine => cysteine (M00021)
